Lipid IV(A) biosynthesis in Mannheimia varigena USDA-ARS-USMARC-1296

Class: Glycolipid biosynthesis. Proteins placed by automatic annotation (unreviewed entries).

Sub-pathway: lipid IV(A) from (3R)-3-hydroxytetradecanoyl-[acyl-carrier-protein] and UDP-N-acetyl-alpha-D-glucosamine
Step 1 of 6: acyl-[acyl-carrier-protein]--UDP-N-acetylglucosamine O-acyltransferase (EC 2.3.1.129). Genes: lpxA (X808_8220, W0QBY3)
  a (3R)-hydroxyacyl-[ACP] + UDP-N-acetyl-alpha-D-glucosamine = a UDP-3-O-[(3R)-3-hydroxyacyl]-N-acetyl-alpha-D-glucosamine + holo-[ACP] [RHEA:67812]
Step 2 of 6: UDP-3-O-acyl-N-acetylglucosamine deacetylase (EC 3.5.1.108). Genes: lpxC (X808_17540, W0QBL3)
  a UDP-3-O-[(3R)-3-hydroxyacyl]-N-acetyl-alpha-D-glucosamine + H2O = a UDP-3-O-[(3R)-3-hydroxyacyl]-alpha-D-glucosamine + acetate [RHEA:67816]
Step 4 of 6: UDP-2,3-diacylglucosamine diphosphatase (EC 3.6.1.54). Genes: lpxH (X808_19320, W0QDT2)
  UDP-2-N,3-O-bis[(3R)-3-hydroxytetradecanoyl]-alpha-D-glucosamine + H2O = 2-N,3-O-bis[(3R)-3-hydroxytetradecanoyl]-alpha-D-glucosaminyl 1-phosphate + UMP + 2 H(+) [RHEA:25213]
Step 6 of 6: tetraacyldisaccharide 4'-kinase (EC 2.7.1.130). Genes: lpxK (X808_4990, W0Q9P4)
  a lipid A disaccharide + ATP = a lipid IVA + ADP + H(+) [RHEA:67840]
